Organism: Molossus molossus. Proteins placed by automatic annotation (unreviewed entries).

Sub-pathway: GDP-L-fucose from GDP-alpha-D-mannose
Step 1 of 2: GDP-mannose 4,6-dehydratase (EC 4.2.1.47). Genes: HJG59_005726 (A0A7J8F817)
  GDP-alpha-D-mannose = GDP-4-dehydro-alpha-D-rhamnose + H2O [RHEA:23820]

Not placed at a step:
Other members. Genes: HJG59_018920 (A0A7J8BAS7), HJG59_005726 (A0A7J8F7Z0)

Pathway: GDP-L-fucose biosynthesis via de novo pathway (nucleotide-sugar biosynthesis) in Molossus molossus.
